Gut microbiome atlas model msp_0957: genome-scale metabolic model of unclassified Ruminococcaceae (metagenomic species pangenome msp_0957)
An automatically built model of a metagenomic species pangenome from the Human Gut Microbiome Atlas. It has no gene rules.

The model has 1415 reactions, 1408 metabolites and 0 genes. Metabolites by compartment: cytosol 1262, boundary 145, extracellularC 1.
The model file names no subsystems; reactions are grouped by the subsystem or pathway that their identifiers have in BiGG, VMH, KEGG or MetaCyc, so a group may be only a fragment of its pathway.

Subsystems (reactions, genes):
- Reactions with no subsystem: 408, 0
- Transport: 156, 0
- Exchange and demand reactions: 136, 0
- Purine metabolism: 60, 0
- Pyrimidine metabolism: 40, 0
- Fatty acid biosynthesis: 24, 0
- Amino sugar and nucleotide sugar metabolism: 21, 0
- Galactose metabolism: 21, 0
- Porphyrin and chlorophyll metabolism: 20, 0
- Cysteine and methionine metabolism: 20, 0
- Pentose and glucuronate interconversions: 20, 0
- Arginine and proline metabolism: 18, 0
- Aminoacyl-tRNA biosynthesis: 18, 0
- Glycolysis / Gluconeogenesis: 17, 0
- Pentose phosphate pathway: 17, 0
- Terpenoid backbone biosynthesis: 16, 0
- Starch and sucrose metabolism: 14, 0
- Alanine, aspartate and glutamate metabolism: 14, 0
- Glycine, serine and threonine metabolism: 14, 0
- Phenylalanine, tyrosine and tryptophan biosynthesis: 14, 0
- One carbon pool by folate: 14, 0
- Nicotinate and nicotinamide metabolism: 13, 0
- Pantothenate and CoA biosynthesis: 12, 0
- Glycerophospholipid metabolism: 12, 0
- Fructose and mannose metabolism: 12, 0
- Lysine biosynthesis: 12, 0
- Glycerolipid metabolism: 11, 0
- Valine, leucine and isoleucine biosynthesis: 11, 0
- Glyoxylate and dicarboxylate metabolism: 9, 0
- Thiamine metabolism: 9, 0
- Ubiquinone and other terpenoid-quinone biosynthesis: 9, 0
- Propanoate metabolism: 9, 0
- Drug metabolism - other enzymes: 9, 0
- Pyruvate metabolism: 8, 0
- Citrate cycle (TCA cycle): 8, 0
- Fatty Acid Degradation: 8, 0
- Peptidoglycan biosynthesis: 8, 0
- Folate biosynthesis: 7, 0
- Butanoate metabolism: 7, 0
- Benzoate degradation: 6, 0
- Streptomycin biosynthesis: 5, 0
- Ascorbate and aldarate metabolism: 5, 0
- Chlorocyclohexane and chlorobenzene degradation: 5, 0
- Riboflavin metabolism: 4, 0
- Vitamin B6 metabolism: 4, 0
- Glutathione metabolism: 4, 0
- Phenylalanine metabolism: 4, 0
- Methane metabolism: 4, 0
- Tryptophan metabolism: 4, 0
- Valine, leucine and isoleucine degradation: 4, 0
- Sphingolipid metabolism: 4, 0
- Primary bile acid biosynthesis: 4, 0
- Nitrogen metabolism: 3, 0
- Taurine and hypotaurine metabolism: 3, 0
- D-Glutamine and D-glutamate metabolism: 3, 0
- Lysine degradation: 3, 0
- Sulfur metabolism: 3, 0
- Histidine metabolism: 3, 0
- Inositol phosphate metabolism: 3, 0
- Chloroalkane and chloroalkene degradation: 3, 0
- Nitrotoluene degradation: 3, 0
- D-Alanine metabolism: 2, 0
- Synthesis and degradation of ketone bodies: 2, 0
- beta-Alanine metabolism: 2, 0
- Carbon fixation in photosynthetic organisms: 2, 0
- Biotin metabolism: 2, 0
- L-idonate degradation: 2, 0
- Cyanoamino acid metabolism: 2, 0
- Tyrosine metabolism: 2, 0
- enterobacterial common antigen biosynthesis: 2, 0
- Lipopolysaccharide biosynthesis: 2, 0
- Selenocompound metabolism: 2, 0
- Butirosin and neomycin biosynthesis: 2, 0
- Biosynthesis of ansamycins: 2, 0
- adenosylcobalamin biosynthesis II (aerobic): 2, 0
- glycine betaine biosynthesis IV (from glycine): 2, 0
- (aminomethyl)phosphonate degradation: 1, 0
- pyruvate fermentation to acetate and lactate I: 1, 0
- superoxide radicals degradation: 1, 0
- superpathway of chorismate metabolism: 1, 0
- S-methyl-5-thio-alpha-D-ribose 1-phosphate degradation II: 1, 0
- sorbitol biosynthesis II: 1, 0
- superpathway of (Kdo)2-lipid A biosynthesis: 1, 0
- succinoglycan biosynthesis: 1, 0
- D-arabinose degradation II: 1, 0
- sedoheptulose bisphosphate bypass: 1, 0
- L-lysine biosynthesis I: 1, 0
- glycocholate metabolism (bacteria): 1, 0
- Aminobenzoate degradation: 1, 0
- methylglyoxal degradation VI: 1, 0
- superpathway of seleno-compound metabolism: 1, 0
- Caprolactam degradation: 1, 0
- D-Arginine and D-ornithine metabolism: 1, 0
- lactose degradation II: 1, 0
- Phenylpropanoid biosynthesis: 1, 0
- Styrene degradation: 1, 0
- poly(ribitol phosphate) wall teichoic acid biosynthesis I (B. subtilis): 1, 0
- Xylene degradation: 1, 0
- Metabolism of xenobiotics by cytochrome P450: 1, 0
- kojibiose degradation: 1, 0
- long-chain fatty acid activation: 1, 0
- N-Glycan biosynthesis: 1, 0
- Ether lipid metabolism: 1, 0
- Glycosphingolipid biosynthesis - ganglio series: 1, 0
- Penicillin and cephalosporin biosynthesis: 1, 0
- UREA CYCLE: 1, 0
- vancomycin resistance I: 1, 0
- polymyxin resistance: 1, 0
- Biosynthesis of unsaturated fatty acids: 1, 0
- Tropane, piperidine and pyridine alkaloid biosynthesis: 1, 0
- superpathway of fatty acid biosynthesis II (plant): 1, 0
- superpathway of branched chain amino acid biosynthesis: 1, 0
- superpathway of phospholipid biosynthesis I (bacteria): 1, 0
- Flavone and flavonol biosynthesis: 1, 0
- Retinol metabolism: 1, 0
- Phosphonate and phosphinate metabolism: 1, 0
- ketogluconate metabolism: 1, 0
- Limonene and pinene degradation: 1, 0
- Polyketide sugar unit biosynthesis: 1, 0
- ATP biosynthesis: 1, 0
- L-leucine degradation I: 1, 0

Biomass reaction Biomass_Bacteria: 54.613 H2O + 59.98 ATP + 0.001787 NAD + 4.5e-05 NADH + 0.000335 NADPH + 0.000112 NADP + 0.000168 CoA + 0.01128 NH3 + 0.000223 FAD + 0.000223 Pyridoxal phosphate + 0.000223 S-Adenosyl-L-methionine + 0.000279 Acetyl-CoA + 0.2557 L-Glutamate + 0.000223 Heme + 0.003008 Mn2+ + 0.5953 Glycine + 0.003008 Zn2+ + 0.4991 L-Alanine + 0.2091 GTP + 0.3334 L-Lysine + 0.2342 L-Aspartate + 0.000223 GSH + 0.00376 Sulfate + 0.2874 L-Arginine + 0.1298 CTP + 0.2557 L-Glutamine + 0.2097 L-Serine + 0.000223 TPP + 0.003008 Cu2+ + 0.1493 L-Methionine + 0.1401 UTP + 0.004512 Ca2+ + 0.05523 L-Tryptophan + 0.18 L-Phenylalanine + 0.134 L-Tyrosine + 3.1e-05 Malonyl-CoA + 9.8e-05 Succinyl-CoA + 0.08899 L-Cysteine + 0.000223 Tetrahydrofolate + 0.004512 Cl- + 0.4378 L-Leucine + 0.02481 dATP + 0.03327 Putrescine + 0.0921 L-Histidine + 0.000223 5-10-Methylenetetrahydrofolate + 0.2148 L-Proline + 0.2342 L-Asparagine + 0.003008 Co2+ + 0.4119 L-Valine + 0.2465 L-Threonine + 0.000223 10-Formyltetrahydrofolate + 0.000223 Chorismate + 0.000223 Riboflavin + 0.02561 dGTP + 0.007519 Mg + 0.006744 Spermidine + 0.2823 L-Isoleucine + 0.000223 5-Methyltetrahydrofolate + 0.02561 dCTP + 0.02481 TTP + 0.000223 Siroheme + 5.5e-05 Bactoprenyl diphosphate + 0.006767 Fe2+ + 0.006767 fe3 + 0.001345 two linked disacharide tripeptide murein units (uncrosslinked, middle of chain) + 0.000605 two disacharide linked murein units, tripeptide crosslinked tetrapeptide (A2pm->D-ala) (middle of chain) + 0.005381 two linked disacharide tetrapeptide murein units (uncrosslinked, middle of chain) + 0.005448 two disacharide linked murein units, tetrapeptide corsslinked tetrapeptide (A2pm->D-ala) (middle of chain) + 0.000673 three disacharide linked murein units (tetrapeptide crosslinked tetrapeptide (A2pm->D-ala) & tetrapeptide corsslinked tetrapeptide (A2pm->D-ala)) (middle of chain) => 59.81 ADP + 58.8062 Phosphate + 0.7498 PPi + 59.81 H+ + Biomass